One subsystem of EMBL GEMs Mycobacterium mageritense DSM 44476 CIP 104973, a genome-scale metabolic model of Mycobacterium mageritense DSM 44476 CIP 104973: 19 reactions and 23 genes.
The model file names no subsystems; reactions are grouped by the subsystem or pathway that their identifiers have in BiGG, VMH, KEGG or MetaCyc, so a group may be only a fragment of its pathway.

- H2O + (S)-3-Hydroxyisobutyryl-CoA => CoA + H+ + 3-Hydroxy-2-methylpropanoate in the cytosol. 3-hydroxyisobutyryl-CoA hydrolase (EC 3.1.2.4), encoded by WP_036435602.1.
- NAD+ + 3-Hydroxy-2-methylpropanoate => H+ + NADH + (S)-Methylmalonate semialdehyde in the cytosol. 3-hydroxyisobutyrate dehydrogenase (EC 1.1.1.35), encoded by WP_073912873.1.
- H+ + 2 Pyruvate => (S)-2-Acetolactate + CO2 in the cytosol. Acetolactate synthase (EC 2.2.1.6), encoded by WP_036430214.1 or (WP_036436490.1 and WP_036436493.1) or (WP_036436493.1 and WP_036443147.1).
- O2 + 2 Isobutyryl-CoA => 2 H2O + 2 2-Methylprop-2-enoyl-CoA in the cytosol. Acyl CoA dehydrogenase  isobutyryl CoA (EC 1.3.99.2), encoded by WP_036442425.1 or WP_051578406.1.
- (R)-2,3-Dihydroxy-3-methylbutanoate => 3-Methyl-2-oxobutanoate + H2O in the cytosol. Dihydroxy-acid dehydratase (2,3-dihydroxy-3-methylbutanoate) (EC 4.2.1.9), encoded by WP_036432428.1 or WP_036434194.1 or WP_036437690.1 or WP_051578695.1.
- 3-Methyl-2-oxobutanoate + Acetyl-CoA + H2O => 3-Carboxy-3-hydroxy-4-methylpentanoate + CoA + H+ in the cytosol. 2-isopropylmalate synthase (EC 2.3.3.13), encoded by WP_036435273.1 or WP_036441854.1.
- 2-Isopropylmaleate + H2O <=> 3-Carboxy-3-hydroxy-4-methylpentanoate in the cytosol. 2-isopropylmalate hydratase (EC 4.2.1.33), encoded by WP_036436517.1 and WP_036438310.1.
- H2O + NAD+ + L-Valine <=> 3-Methyl-2-oxobutanoate + H+ + NADH + Ammonium in the cytosol. Valine dehydrogenase (EC 1.4.1.23, 1.4.1.9), encoded by WP_036435787.1.
- 2-Oxoglutarate + L-Valine <=> 3-Methyl-2-oxobutanoate + L-Glutamate in the cytosol. Valine transaminase (EC 2.6.1.6), encoded by WP_036439019.1 or WP_051578526.1.
- 2-Oxoglutarate + L-Isoleucine <=> (S)-3-Methyl-2-oxopentanoate + L-Glutamate in the cytosol. Isoleucine transaminase (EC 2.6.1.42), encoded by WP_036439019.1 or WP_051578526.1.
- 2-Oxoglutarate + L-Leucine <=> 4-Methyl-2-oxopentanoate + L-Glutamate in the cytosol. Leucine transaminase (EC 2.6.1.67), encoded by WP_036439019.1 or WP_051578526.1.
- H2O + L-Leucine + NAD+ <=> 4-Methyl-2-oxopentanoate + H+ + NADH + Ammonium in the cytosol. L leucine dehydrogenase (EC 1.4.1.9), encoded by WP_036435787.1.
- 3-Carboxy-2-hydroxy-4-methylpentanoate + NAD+ => 3-Carboxy-4-methyl-2-oxopentanoate + H+ + NADH in the cytosol. 3-isopropylmalate dehydrogenase (EC 1.1.1.85), encoded by WP_036436505.1.
- 3-Carboxy-4-methyl-2-oxopentanoate + H+ => 4-Methyl-2-oxopentanoate + CO2 in the cytosol. 2-Oxo-4-methyl-3-carboxypentanoate decarboxylation (EC 1.1.1.85), spontaneous (no gene).
- 3-Carboxy-2-hydroxy-4-methylpentanoate <=> 2-Isopropylmaleate + H2O in the cytosol. 3-isopropylmalate dehydratase (EC 4.2.1.33), encoded by WP_036436517.1 and WP_036438310.1.
- L-Threonine => 2-Oxobutanoate + Ammonium in the cytosol. L-threonine deaminase (EC 4.3.1.19), encoded by WP_036440074.1 or WP_036441765.1.
- 2-Oxobutanoate + H+ + Pyruvate => (S)-2-Aceto-2-hydroxybutanoate + CO2 in the cytosol. 2-aceto-2-hydroxybutanoate synthase (EC 2.2.1.6), no gene assigned.
- (S)-2-Aceto-2-hydroxybutanoate + H+ + NADPH <=> (R)-2,3-Dihydroxy-3-methylpentanoate + NADP+ in the cytosol. Ketol-acid reductoisomerase (2-Acetolactate) (EC 1.1.1.86), encoded by WP_036436495.1.
- (R)-2,3-Dihydroxy-3-methylpentanoate => (S)-3-Methyl-2-oxopentanoate + H2O in the cytosol. Dihydroxy-acid dehydratase (2,3-dihydroxy-3-methylpentanoate) (EC 4.2.1.9), encoded by WP_036432428.1 or WP_036434194.1 or WP_036437690.1.

Subsystem: Valine, leucine, and isoleucine metabolism